UDP-alpha-D-xylose biosynthesis in Heliocybe sulcata

Class: Nucleotide-sugar biosynthesis. Proteins placed by automatic annotation (unreviewed entries).

Sub-pathway: UDP-alpha-D-xylose from UDP-alpha-D-glucuronate
Step 1 of 1: UDP-glucuronate decarboxylase (EC 4.1.1.35). Genes: OE88DRAFT_1652604 (A0A5C3NFF3)
  UDP-alpha-D-glucuronate + H(+) = UDP-alpha-D-xylose + CO2 [RHEA:23916]
